Pentose and glucuronate interconversions - Streptomyces glaucescens
KEGG pathway sgu00040
Organism: Streptomyces glaucescens (Prokaryotes > Bacteria > Actinomycetota > Streptomyces)
Projected from a reference pathway through KEGG orthologs, so not all of it need apply to this organism.
Class: Metabolism > Carbohydrate metabolism

Reactions
* UDP-glucose <=> UDP-glucuronate. UDP-glucose + H2O + 2 NAD+ <=> UDP-glucuronate + 2 NADH + 2 H+ (R00286, EC 1.1.1.22). Catalysed by UDPglucose 6-dehydrogenase: rkpK (SGLAU_13870).
* D-Xylulose <=> D-Xylulose 5-phosphate. ATP + D-Xylulose <=> ADP + D-Xylulose 5-phosphate (R01639, EC 2.7.1.17). Catalysed by xylulokinase: xylB (SGLAU_04375), xylB2 (SGLAU_11275).
* Pectin => Pectate. Pectin + n H2O <=> n Methanol + Pectate (R02362, EC 3.1.1.11). Catalysed by pectinesterase: SGLAU_08415, SGLAU_15935.
* D-Glucose 1-phosphate => UDP-glucose. UTP + D-Glucose 1-phosphate <=> Diphosphate + UDP-glucose (R00289, EC 2.7.7.9). Catalysed by UTP--glucose-1-phosphate uridylyltransferase: SGLAU_14525.
* L-Xylulose <=> L-Xylulose 1-phosphate. ATP + L-Xylulose <=> ADP + L-Xylulose 1-phosphate (R01902, EC 2.7.1.5). Catalysed by rhamnulokinase: SGLAU_29780.
* L-Xylulose <=> L-Lyxose (R01906, EC 5.3.1.-). Catalysed by L-rhamnose isomerase / sugar isomerase: SGLAU_29790.
* D-Xylose <=> D-Xylulose (R01432, EC 5.3.1.5). Catalysed by xylose isomerase: xylA (SGLAU_04370).
* Xylitol => D-Xylose. Xylitol + Oxygen <=> D-Xylose + Hydrogen peroxide (R07152, EC 1.1.3.41). Catalysed by alditol oxidase: xyoA (SGLAU_26465).
* Pectate => 4-(4-Deoxy-alpha-D-gluc-4-enuronosyl)-D-galacturonate. Pectate <=> 4-(4-Deoxy-alpha-D-gluc-4-enuronosyl)-D-galacturonate + Pectate (R02361, EC 4.2.2.2). Catalysed by pectate lyase: SGLAU_08420, SGLAU_30580; pectate lyase: SGLAU_08405, SGLAU_04075.
* D-Ribulose 5-phosphate <=> D-Xylulose 5-phosphate (R01529, EC 5.1.3.1). Catalysed by ribulose-phosphate 3-epimerase: rpe (SGLAU_05900).
* D-Ribulose 1-phosphate <=> Glycerone phosphate + Glycolaldehyde (R12696, EC 4.1.2.17). Catalysed by L-fuculose-phosphate aldolase: SGLAU_08210, SGLAU_00555.
